Organism: Paenibacillus pasadenensis. Proteins placed by automatic annotation (unreviewed entries).

Sub-pathway: L-histidine from 5-phospho-alpha-D-ribose 1-diphosphate
Step 1 of 9: ATP phosphoribosyltransferase (EC 2.4.2.17). Genes: hisG (B8V81_2196, A0A2N5N0A6)
  1-(5-phospho-beta-D-ribosyl)-ATP + diphosphate = 5-phospho-alpha-D-ribose 1-diphosphate + ATP [RHEA:18473]
Step 3 of 9: phosphoribosyl-AMP cyclohydrolase (EC 3.5.4.19); phosphoribosyl-ATP diphosphatase (EC 3.6.1.31). Genes: hisI (B8V81_2202, A0A2N5N0B0)
  1-(5-phospho-beta-D-ribosyl)-5'-AMP + H2O = 1-(5-phospho-beta-D-ribosyl)-5-[(5-phospho-beta-D-ribosylamino)methylideneamino]imidazole-4-carboxamide [RHEA:20049]
  1-(5-phospho-beta-D-ribosyl)-ATP + H2O = 1-(5-phospho-beta-D-ribosyl)-5'-AMP + diphosphate + H(+) [RHEA:22828]
Step 4 of 9: 1-(5-phosphoribosyl)-5-[(5-phosphoribosylamino)methylideneamino]imidazole-4-carboxamide isomerase (EC 5.3.1.16). Genes: hisA (B8V81_2200, A0A2N5N0B6)
  1-(5-phospho-beta-D-ribosyl)-5-[(5-phospho-beta-D-ribosylamino)methylideneamino]imidazole-4-carboxamide = 5-[(5-phospho-1-deoxy-D-ribulos-1-ylimino)methylamino]-1-(5-phospho-beta-D-ribosyl)imidazole-4-carboxamide [RHEA:15469]
Step 5 of 9: imidazole glycerol-phosphate synthase (EC 4.3.2.10). Genes: hisF (B8V81_2201, A0A2N5N0B2)
  5-[(5-phospho-1-deoxy-D-ribulos-1-ylimino)methylamino]-1-(5-phospho-beta-D-ribosyl)imidazole-4-carboxamide + L-glutamine = D-erythro-1-(imidazol-4-yl)glycerol 3-phosphate + 5-amino-1-(5-phospho-beta-D-ribosyl)imidazole-4-carboxamide + L-glutamate + H(+) [RHEA:24793]
Step 5 of 9: imidazole glycerol-phosphate synthase (EC 4.3.2.10); glutaminase (EC 3.5.1.2). Genes: hisH (B8V81_2199, A0A2N5N0A3)
  5-[(5-phospho-1-deoxy-D-ribulos-1-ylimino)methylamino]-1-(5-phospho-beta-D-ribosyl)imidazole-4-carboxamide + L-glutamine = D-erythro-1-(imidazol-4-yl)glycerol 3-phosphate + 5-amino-1-(5-phospho-beta-D-ribosyl)imidazole-4-carboxamide + L-glutamate + H(+) [RHEA:24793]
  L-glutamine + H2O = L-glutamate + NH4(+) [RHEA:15889]
Step 6 of 9: imidazoleglycerol-phosphate dehydratase (EC 4.2.1.19). Genes: hisB (B8V81_2198, A0A2N5N093)
  D-erythro-1-(imidazol-4-yl)glycerol 3-phosphate = 3-(imidazol-4-yl)-2-oxopropyl phosphate + H2O [RHEA:11040]
Step 7 of 9: histidinol-phosphate transaminase (EC 2.6.1.9). Genes: hisC (B8V81_4095, A0A2N5N5N0)
  L-histidinol phosphate + 2-oxoglutarate = 3-(imidazol-4-yl)-2-oxopropyl phosphate + L-glutamate [RHEA:23744]
Step 8 of 9: histidinol-phosphatase (EC 3.1.3.15). Genes: B8V81_2203 (A0A2N5N0C9), B8V81_1436 (A0A2N5NA48)
  L-histidinol phosphate + H2O = L-histidinol + phosphate [RHEA:14465]
Step 9 of 9: histidinol dehydrogenase (EC 1.1.1.23). Genes: hisD (B8V81_2197, A0A2N5N0B1)
  L-histidinol + 2 NAD(+) + H2O = L-histidine + 2 NADH + 3 H(+) [RHEA:20641]

Not placed at a step:
Other members. Genes: hisZ (B8V81_2195, A0A2N5N0A8)

Pathway: L-histidine biosynthesis (amino-acid biosynthesis) in Paenibacillus pasadenensis.
